Lycopene biosynthesis in Cuspidothrix issatschenkoi CHARLIE-1

Class: Carotenoid biosynthesis. Proteins placed by automatic annotation (unreviewed entries).

Member: 9,9'-di-cis-zeta-carotene desaturase (EC 1.3.5.6). Genes: zds (CUN59_06575, A0A2S6CWH2)
  9,9'-di-cis-zeta-carotene + 2 a quinone = 7,7',9,9'-tetra-cis-lycopene + 2 a quinol [RHEA:30955]
Other members. Genes: pds (CUN59_17395, A0A2S6CQS4)
